Proteasomal Pup-dependent pathway in Bifidobacterium tissieri

Class: Protein degradation. Proteins placed by automatic annotation (unreviewed entries).

Other members. Genes: pup (BTIS_0734, A0A261FH75)
